Lipoate biosynthesis in Kocuria rhizophila DC2201

Genome GCF_000010285.1 (Actinomycetota); 3 of 3 orthologous groups present.

- LipA, Lipoate synthase (COG0320; EC 2.8.1.8): KRH_RS07085 (WP_012398514.1, 335 aa)
  [[Fe-S] cluster scaffold protein carrying a second [4Fe-4S](2+) cluster] + N(6)-octanoyl-L-lysyl-[protein] + 2 oxidized [2Fe-2S]-[ferredoxin] + 2 S-adenosyl-L-methionine + 4 H(+) = [[Fe-S] cluster scaffold protein] + N(6)-[(R)-dihydrolipoyl]-L-lysyl-[protein] + 4 Fe(3+) + 2 hydrogen sulfide + 2 5'-deoxyadenosine + 2 L-methionine + 2 reduced [2Fe-2S]-[ferredoxin]
- LipB, Lipoate-protein ligase B (COG0321; EC 2.3.1.181): KRH_RS07080 (WP_012398513.1, 240 aa)
  octanoyl-[ACP] + L-lysyl-[protein] = N(6)-octanoyl-L-lysyl-[protein] + holo-[ACP] + H(+)
- LplA, Lipoate-protein ligase A (COG0095; EC 6.3.1.20): KRH_RS06135 (WP_012398318.1, 354 aa), KRH_RS06865 (WP_012398469.1, 242 aa)
  L-lysyl-[lipoyl-carrier protein] + (R)-lipoate + ATP = N(6)-[(R)-lipoyl]-L-lysyl-[lipoyl-carrier protein] + AMP + diphosphate + H(+)
